# Nutrient uptake > sulfur assimilation > sulfate assimilation

Organism: Solanum tuberosum
Source: MapMan bin assignment (PLAZA 5.0)

Nutrient uptake > sulfur assimilation > sulfate assimilation > ATP sulfurylase (APS) (2):
LOC102593381 LOC102593763

Nutrient uptake > sulfur assimilation > sulfate assimilation > adenosine phosphosulfate kinase (APK) (3):
PGSC0003DMG400023663, LOC102594640, LOC102588333

Nutrient uptake > sulfur assimilation > sulfate assimilation > (phospho)adenosine phosphosulfate reductase (APR) (3):
LOC102579112, LOC102587128, LOC102600029

Nutrient uptake > sulfur assimilation > sulfate assimilation > Fd-dependent sulfite reductase (SIR) (1):
- LOC102601168 (sulfite reductase 1 [ferredoxin], chloroplastic)

Identifier: 25.2.1
Parent bin: Nutrient uptake > sulfur assimilation
Child terms with annotated genes: Nutrient uptake > sulfur assimilation > sulfate assimilation > ATP sulfurylase (APS) (2); Nutrient uptake > sulfur assimilation > sulfate assimilation > adenosine phosphosulfate kinase (APK) (3); Nutrient uptake > sulfur assimilation > sulfate assimilation > (phospho)adenosine phosphosulfate reductase (APR) (3); Nutrient uptake > sulfur assimilation > sulfate assimilation > Fd-dependent sulfite reductase (SIR) (1)
